Organism: Virgibacillus indicus. Proteins placed by automatic annotation (unreviewed entries).

Sub-pathway: L-tryptophan from chorismate
Step 1 of 5: anthranilate synthase (EC 4.1.3.27). Genes: trpE (CIL03_08020, A0A265NAV0)
  chorismate + L-glutamine = anthranilate + pyruvate + L-glutamate + H(+) [RHEA:21732]
Step 2 of 5: anthranilate phosphoribosyltransferase (EC 2.4.2.18). Genes: trpD (CIL03_08010, A0A265NAZ6)
  N-(5-phospho-beta-D-ribosyl)anthranilate + diphosphate = 5-phospho-alpha-D-ribose 1-diphosphate + anthranilate [RHEA:11768]
Step 5 of 5: tryptophan synthase (EC 4.2.1.20). Genes: trpA (CIL03_07995, A0A265NAC8), trpB (CIL03_08000, A0A265NBW8)
  (1S,2R)-1-C-(indol-3-yl)glycerol 3-phosphate + L-serine = D-glyceraldehyde 3-phosphate + L-tryptophan + H2O [RHEA:10532]

Pathway: L-tryptophan biosynthesis (amino-acid biosynthesis) in Virgibacillus indicus.
